Multi-process regulation
Punica granatum, MapMan bin assignment (PLAZA 5.0)

Identifier: 27
Child terms with annotated genes: Multi-process regulation > circadian clock system (28); Multi-process regulation > TOR (Target Of Rapamycin) signalling (8); Multi-process regulation > UPR (Unfolded Protein Response) signalling (16); Multi-process regulation > RAM (Regulation of Ace2 and Morphogenesis) signalling (12); Multi-process regulation > ppGpp (hyperphosphorylated guanylate) signalling (5); Multi-process regulation > Programmed Cell Death (PCD) system (37); Multi-process regulation > SnRK1-kinase regulatory system (32); Multi-process regulation > Rop-GTPase regulatory system (55); Multi-process regulation > phosphatidylinositol and inositol phosphate system (63); Multi-process regulation > pyrophosphate homeostasis (9); Multi-process regulation > calcium-dependent signalling (107); Multi-process regulation > PEB protein-dependent signalling (6); Multi-process regulation > G-protein-dependent signalling (11)

Multi-process regulation > circadian clock system (28):
PGR004G0181 PGR004G1473 PGR004G2462 PGR031G0915 PGR031G1154 PGR031G2251 PGR031G2454 PGR042G0052 PGR042G0195 PGR042G1329 PGR042G2509 PGR042G3399 PGR044G0690 PGR044G1907 PGR044G1990 PGR062G0001 PGR083G0168 PGR083G1205 PGR083G1592 PGR102G0616 PGR102G1682 PGR102G3285 PGR119G1281 PGR142G1156 PGR142G1433
PGR142G1539 PGR142G3341 PGR142G3796

Multi-process regulation > TOR (Target Of Rapamycin) signalling (8):
- PGR004G0247
- PGR031G0693
- PGR031G2657
- PGR042G1471
- PGR044G0305
- PGR083G1874
- PGR142G0113
- PGR142G4285

Multi-process regulation > UPR (Unfolded Protein Response) signalling (16):
PGR004G1469, PGR004G1661, PGR004G2505, PGR031G0722, PGR031G1027, PGR031G3875, PGR042G0730, PGR042G0814, PGR042G2765, PGR042G3138, PGR042G3474, PGR083G1291, PGR083G2384, PGR102G1372, PGR102G3164, PGR142G0385

Multi-process regulation > RAM (Regulation of Ace2 and Morphogenesis) signalling (12):
PGR031G2524, PGR031G3709, PGR042G0511, PGR004G2894, PGR004G2175, PGR142G0363, PGR119G1610, PGR004G1253, PGR044G2161, PGR031G1890, PGR044G1541, PGR083G2450

Multi-process regulation > ppGpp (hyperphosphorylated guanylate) signalling (5):
PGR102G0760, PGR119G1618, PGR033G0003, PGR004G1823, PGR119G1482

Multi-process regulation > Programmed Cell Death (PCD) system (37):
PGR042G2409 PGR042G3453 PGR083G0590 PGR044G1254 PGR031G2634 PGR044G1405 PGR042G3093 PGR142G3904 PGR044G2372 PGR142G0653 PGR031G2111 PGR031G3258 PGR042G1848 PGR042G1810 PGR042G3143 PGR031G3691 PGR083G0952 PGR031G3914 PGR042G3174 PGR044G1704 PGR102G0173 PGR119G0321 PGR044G0041 PGR042G3336 PGR004G1050
PGR031G0241 PGR042G1880 PGR031G3549 PGR031G0810 PGR101G0005 PGR031G1675 PGR042G0532 PGR142G4465 PGR031G2954 PGR042G2395 PGR083G1218 PGR102G2181

Multi-process regulation > SnRK1-kinase regulatory system (32):
PGR004G0537, PGR004G1117, PGR004G2341, PGR004G2575, PGR031G1313, PGR031G1530, PGR031G1967, PGR031G2443, PGR042G1136, PGR042G1994, PGR042G3894, PGR044G0132, PGR044G0133, PGR044G0450, PGR044G1822, PGR044G2144, PGR044G2518, PGR083G1119, PGR083G1214, PGR083G1339, PGR083G1990, PGR083G2414, PGR102G0854, PGR102G1247, PGR102G1269,
PGR102G1975, PGR102G1987, PGR119G0661, PGR119G0817, PGR119G2560, PGR142G1551, PGR142G3923

Multi-process regulation > Rop-GTPase regulatory system (55):
- PGR004G2809
- PGR031G3166
- PGR042G3939
- PGR044G1791
- PGR102G2717
- PGR142G4154
- PGR088G0001
- PGR004G1689
- PGR044G1192
- PGR083G1221
- PGR142G3117
- PGR142G2151
- PGR102G2527
- PGR004G1700
- PGR044G0980
- PGR031G1077
- PGR031G2875
- PGR031G2102
- PGR031G0253
- PGR102G2950
- PGR102G2478
- PGR142G0782
- PGR119G1692
- PGR142G3542
- PGR042G3022
- PGR044G0402
- PGR042G2540
- PGR083G0154
- PGR142G3858
- PGR042G2778
- PGR042G1435
- PGR031G3042
- PGR004G0227
- PGR031G0808
- PGR031G0294
- PGR102G1340
- PGR119G1790
- PGR031G2950
- PGR004G0536
- PGR042G1971
- PGR031G0750
- PGR119G2067
- PGR042G1077
- PGR142G1128
- PGR142G3748
- PGR142G2884
- PGR044G0024
- PGR004G2442
- PGR031G2141
- PGR004G1745
- PGR119G1552
- PGR102G1445
- PGR004G2816
- PGR142G3795
- PGR102G1007

Multi-process regulation > phosphatidylinositol and inositol phosphate system (63):
PGR031G1303, PGR031G2563, PGR044G1933, PGR079G0002, PGR083G0155, PGR044G0543, PGR119G0834, PGR083G0116, PGR031G2186, PGR044G2758, PGR031G1797, PGR042G3271, PGR042G2161, PGR142G2597, PGR044G2179, PGR044G2706, PGR142G1267, PGR119G0653, PGR083G1699, PGR042G2467, PGR042G1380, PGR004G2556, PGR042G1915, PGR119G0726, PGR004G1614,
PGR042G2422, PGR083G1519, PGR042G2943, PGR102G3193, PGR142G4275, PGR042G3907, PGR142G0042, PGR042G0651, PGR042G0940, PGR031G2030, PGR102G1650, PGR102G0043, PGR044G0968, PGR102G1236, PGR142G1188, PGR119G1407, PGR142G2708, PGR042G3748, PGR102G2466, PGR142G4016, PGR004G1816, PGR119G1808, PGR042G2498, PGR119G2034, PGR119G0884,
PGR004G2655, PGR142G2328, PGR042G2828, PGR004G2360, PGR031G3141, PGR142G3245, PGR031G0350, PGR044G2389, PGR031G2073, PGR142G1861, PGR119G0954, PGR042G1080, PGR004G1956

Multi-process regulation > pyrophosphate homeostasis (9):
PGR004G2280, PGR042G2549, PGR102G3115, PGR042G0538, PGR004G1347, PGR102G1441, PGR031G2515, PGR031G3057, PGR083G2329

Multi-process regulation > calcium-dependent signalling (107):
- PGR004G0259
- PGR004G0292
- PGR004G0993
- PGR004G1005
- PGR004G1060
- PGR004G1071
- PGR004G1103
- PGR004G1277
- PGR004G1574
- PGR004G2564
- PGR004G2686
- PGR004G2823
- PGR004G2841
- PGR031G0072
- PGR031G0295
- PGR031G0478
- PGR031G0620
- PGR031G0658
- PGR031G1432
- PGR031G1703
- PGR031G1767
- PGR031G1980
- PGR031G1998
- PGR031G2010
- PGR031G2171
- PGR031G2582
- PGR031G2615
- PGR031G2830
- PGR031G2966
- PGR031G3003
- PGR031G3331
- PGR035G0005
- PGR042G0060
- PGR042G0188
- PGR042G0841
- PGR042G1114
- PGR042G1243
- PGR042G1303
- PGR042G1319
- PGR042G1403
- PGR042G1503
- PGR042G1508
- PGR042G2843
- PGR042G3146
- PGR042G3188
- PGR042G3568
- PGR044G0136
- PGR044G0209
- PGR044G1394
- PGR044G1400
- PGR044G1455
- PGR044G1512
- PGR044G2547
- PGR083G0173
- PGR083G0211
- PGR083G0276
- PGR083G0560
- PGR083G0720
- PGR083G0803
- PGR083G1003
- PGR083G1117
- PGR083G1403
- PGR083G1448
- PGR083G2081
- PGR083G2121
- PGR083G2607
- PGR083G2636
- PGR083G2670
- PGR083G2738
- PGR083G2869
- PGR083G2889
- PGR102G0118
- PGR102G0377
- PGR102G1010
- PGR102G1111
- PGR102G1154
- PGR102G1813
- PGR102G1883
- PGR102G2197
- PGR102G2226
- PGR102G2422
- PGR102G2643
- PGR102G2944
- PGR102G2969
- PGR119G0111
- PGR119G0458
- PGR119G1368
- PGR119G1401
- PGR119G1420
- PGR119G1539
- PGR119G2107
- PGR119G2509
- PGR142G0263
- PGR142G0724
- PGR142G1020
- PGR142G1347
- PGR142G1543
- PGR142G1780
- PGR142G2864
- PGR142G2931
- PGR142G3116
- PGR142G3159
- PGR142G3399
- PGR142G3750
- PGR142G3781
- PGR142G4075
- PGR142G4337

Multi-process regulation > PEB protein-dependent signalling (6):
- PGR004G0771
- PGR031G0946
- PGR083G1431
- PGR102G1127
- PGR119G1961
- PGR142G3807

Multi-process regulation > G-protein-dependent signalling (11):
- PGR142G4349
- PGR044G1321
- PGR142G4304
- PGR004G0390
- PGR119G2226
- PGR042G0876
- PGR083G0675
- PGR142G4277
- PGR042G3111
- PGR142G3944
- PGR044G0570
